Polypeptide chain elongation in Halalkalibacter nanhaiisediminis

Class: Protein biosynthesis. Proteins placed by automatic annotation (unreviewed entries).

Other members. Genes: efp (IQ10_02529, A0A562QH21)
